KBase model GCF_000016665.1: Propanoate metabolism
Organism: Roseiflexus sp. RS-1
5 reactions and 4 genes.
The model file names no subsystems; reactions are grouped by the subsystem or pathway that their identifiers have in BiGG, VMH, KEGG or MetaCyc, so a group may be only a fragment of its pathway.

1. glycerone-phosphate phosphate-lyase (methylglyoxal-forming), EC 4.2.3.3
   Glycerone-phosphate → Phosphate + 2-Oxopropanal  (cytosol)
   Genes: ROSERS_RS08835
   KEGG R01016

2. ATP:propanoate adenylyltransferase, EC 6.2.1.1, 6.2.1.17
   PPi + Propionyladenylate → ATP + Propionate  (cytosol)
   Genes: ROSERS_RS10355 and ROSERS_RS10360
   KEGG R01354

3. Propanoate:CoA ligase (ADP-forming), EC 6.2.1.13
   ATP + CoA + Propionate ⇌ ADP + Phosphate + Propionyl-CoA  (cytosol)
   Genes: ROSERS_RS10355 and ROSERS_RS10360
   KEGG R00920

4. propanoyl-CoA:phosphate propanoyltransferase, EC 2.3.1.-, 2.3.1.222, 2.3.1.8
   Phosphate + Propionyl-CoA ⇌ CoA + Propionyl phosphate  (cytosol)
   Genes: ROSERS_RS20020
   KEGG R00921

5. Propionyladenylate:CoA propionyltransferase, EC 6.2.1.1, 6.2.1.17
   CoA + Propionyladenylate → AMP + H+ + Propionyl-CoA  (cytosol)
   Genes: ROSERS_RS10355 and ROSERS_RS10360
   KEGG R00926

Genes: ROSERS_RS08835, ROSERS_RS20020, ROSERS_RS10355, ROSERS_RS10360